A KEGG organism pathway
Organism: Sagittula sp. MA-2 (Prokaryotes > Bacteria > Alphaproteobacteria > Sagittula)
Derived from the reference map by orthology, which does not show that the pathway is active here.

Reaction sequence 1
Step 1: D-Fructose 6-phosphate => D-Glucosamine 6-phosphate. L-Glutamine + D-Fructose 6-phosphate <=> L-Glutamate + D-Glucosamine 6-phosphate (R00768, EC 2.6.1.16). Catalysed by glutamine---fructose-6-phosphate transaminase (isomerizing): glmS (QNI11_12775), QNI11_23120.
Step 2: D-Glucosamine 6-phosphate <=> alpha-D-Glucosamine 1-phosphate. alpha-D-Glucosamine 1-phosphate <=> D-Glucosamine 6-phosphate (R02060, EC 5.4.2.10). Catalysed by phosphoglucosamine mutase: glmM (QNI11_07500).
Step 3: alpha-D-Glucosamine 1-phosphate => N-Acetyl-alpha-D-glucosamine 1-phosphate. Acetyl-CoA + alpha-D-Glucosamine 1-phosphate <=> CoA + N-Acetyl-alpha-D-glucosamine 1-phosphate (R05332, EC 2.3.1.157). Catalysed by bifunctional UDP-N-acetylglucosamine pyrophosphorylase / glucosamine-1-phosphate N-acetyltransferase: glmU (QNI11_12770).
Step 4: N-Acetyl-alpha-D-glucosamine 1-phosphate => UDP-N-acetyl-alpha-D-glucosamine. UTP + N-Acetyl-alpha-D-glucosamine 1-phosphate <=> Diphosphate + UDP-N-acetyl-alpha-D-glucosamine (R00416, EC 2.7.7.23). Catalysed by bifunctional UDP-N-acetylglucosamine pyrophosphorylase / glucosamine-1-phosphate N-acetyltransferase: glmU.
Step 5: UDP-N-acetyl-alpha-D-glucosamine => UDP-N-acetyl-3-(1-carboxyvinyl)-D-glucosamine. Phosphoenolpyruvate + UDP-N-acetyl-alpha-D-glucosamine <=> UDP-N-acetyl-3-(1-carboxyvinyl)-D-glucosamine + Orthophosphate (R00660, EC 2.5.1.7). Catalysed by UDP-N-acetylglucosamine 1-carboxyvinyltransferase: murA (QNI11_15480).
Step 6: UDP-N-acetyl-3-(1-carboxyvinyl)-D-glucosamine => UDP-N-acetylmuramate. UDP-N-acetylmuramate + NAD+ <=> UDP-N-acetyl-3-(1-carboxyvinyl)-D-glucosamine + NADH + H+ (R03191, EC 1.3.1.98). Catalysed by UDP-N-acetylmuramate dehydrogenase: murB (QNI11_14685). Alternatively: UDP-N-acetylmuramate + NADP+ <=> UDP-N-acetyl-3-(1-carboxyvinyl)-D-glucosamine + NADPH + H+ (R03192, EC 1.3.1.98). Catalysed by UDP-N-acetylmuramate dehydrogenase: murB.

Reaction sequence 2
Step 1: alpha-D-Glucose => alpha-D-Glucose 6-phosphate. ATP + alpha-D-Glucose <=> ADP + alpha-D-Glucose 6-phosphate (R01786, EC 2.7.1.2). Catalysed by glucokinase: QNI11_08460.
Step 2: alpha-D-Glucose 6-phosphate <=> D-Glucose 1-phosphate. D-Glucose 1-phosphate <=> alpha-D-Glucose 6-phosphate (R00959, EC 5.4.2.2). Catalysed by phosphoglucomutase: QNI11_22530.
Step 3: D-Glucose 1-phosphate <=> UDP-glucose. UTP + D-Glucose 1-phosphate <=> Diphosphate + UDP-glucose (R00289, EC 2.7.7.9). Catalysed by UTP--glucose-1-phosphate uridylyltransferase: galU (QNI11_22425).

Reaction sequence 3
Step 1: D-Fructose 6-phosphate <=> D-Mannose 6-phosphate. D-Mannose 6-phosphate <=> D-Fructose 6-phosphate (R00772, EC 5.3.1.8). Catalysed by mannose-1-phosphate guanylyltransferase / mannose-6-phosphate isomerase: QNI11_22965.
Step 2: D-Mannose 6-phosphate <=> D-Mannose 1-phosphate (R01818, EC 5.4.2.8). Catalysed by phosphomannomutase: QNI11_21895.
Step 3: D-Mannose 1-phosphate <=> GDP-mannose. GTP + D-Mannose 1-phosphate <=> Diphosphate + GDP-mannose (R00885, EC 2.7.7.13). Catalysed by mannose-1-phosphate guanylyltransferase / mannose-6-phosphate isomerase: QNI11_22965.

Reaction sequence 4
Step 1: UDP-glucose => UDP-glucuronate. UDP-glucose + H2O + 2 NAD+ <=> UDP-glucuronate + 2 NADH + 2 H+ (R00286, EC 1.1.1.22). Catalysed by UDPglucose 6-dehydrogenase: QNI11_21900.
Step 2: UDP-glucuronate <=> UDP-D-galacturonate (R01385, EC 5.1.3.6). Catalysed by UDP-glucuronate 4-epimerase: QNI11_22880.

Reaction sequence 5 (genes listed for only part of it)
Step 1: 1,6-Anhydro-N-acetyl-beta-muramate => N-Acetylmuramic acid 6-phosphate. ATP + 1,6-Anhydro-N-acetyl-beta-muramate + H2O <=> ADP + N-Acetylmuramic acid 6-phosphate (R12755, EC 2.7.1.170). Catalysed by anhydro-N-acetylmuramic acid kinase: QNI11_08090.
Step 2: N-Acetylmuramic acid 6-phosphate => N-Acetylmuramate. Reaction R11785. No gene is listed for this step.
Step 3: N-Acetylmuramate => N-Acetylmuramic acid alpha-1-phosphate. N-Acetylmuramate + ATP <=> N-Acetylmuramic acid alpha-1-phosphate + ADP (R11024, EC 2.7.1.221). Catalysed by N-acetylmuramate 1-kinase: tsaE (QNI11_21775).
Step 4: N-Acetylmuramic acid alpha-1-phosphate => UDP-N-acetylmuramate. N-Acetylmuramic acid alpha-1-phosphate + UTP <=> UDP-N-acetylmuramate + Diphosphate (R11025, EC 2.7.7.99). Catalysed by N-acetyl-alpha-D-muramate 1-phosphate uridylyltransferase: QNI11_21770.

Further reactions
  UDP-glucose <=> UDP-alpha-D-galactose (R00291, EC 5.1.3.2). Catalysed by UDP-glucose 4-epimerase: galE (QNI11_22420).
  N-Acetyl-D-glucosamine 6-phosphate => D-Glucosamine 6-phosphate. N-Acetyl-D-glucosamine 6-phosphate + H2O <=> D-Glucosamine 6-phosphate + Acetate (R02059, EC 3.5.1.25). Catalysed by N-acetylglucosamine-6-phosphate deacetylase: nagA (QNI11_23125).
  N-Acetyl-D-glucosamine => N-Acetyl-alpha-D-glucosamine 1-phosphate. N-Acetyl-D-glucosamine + ATP <=> N-Acetyl-alpha-D-glucosamine 1-phosphate + ADP (R08968, EC 2.7.1.162, 2.7.1.-). Catalysed by N-acetylmuramate 1-kinase: tsaE.
  D-Glucosamine => D-Glucosamine 6-phosphate. ATP + D-Glucosamine <=> ADP + D-Glucosamine 6-phosphate (R01961, EC 2.7.1.8). Catalysed by glucosamine kinase: QNI11_23110.
  Chitobiose => N-Acetyl-D-glucosamine. Chitobiose + H2O <=> 2 N-Acetyl-D-glucosamine (R00022, EC 3.2.1.52). Catalysed by beta-N-acetylhexosaminidase: QNI11_11150.
  N-Acetylmuramic acid 6-phosphate <=> N-Acetyl-D-glucosamine 6-phosphate. (R)-Lactate + N-Acetyl-D-glucosamine 6-phosphate <=> N-Acetylmuramic acid 6-phosphate + H2O (R08555, EC 4.2.1.126). Catalysed by N-acetylmuramic acid 6-phosphate etherase: QNI11_23105.
  alpha-D-Glucose 6-phosphate <=> beta-D-Fructose 6-phosphate (R02740, EC 5.3.1.9). Catalysed by glucose-6-phosphate isomerase: pgi (QNI11_09035); glucose-6-phosphate isomerase, archaeal: QNI11_10255.
  alpha-D-Glucose 6-phosphate <=> D-Fructose 6-phosphate (R13199, EC 5.3.1.9). Catalysed by glucose-6-phosphate isomerase: pgi; glucose-6-phosphate isomerase, archaeal: QNI11_10255.
  D-Glucose 1-phosphate <=> ADP-glucose. ATP + D-Glucose 1-phosphate <=> Diphosphate + ADP-glucose (R00948, EC 2.7.7.27). Catalysed by glucose-1-phosphate adenylyltransferase: glgC (QNI11_22550).
  D-Glucose 1-phosphate => dTDP-glucose. dTTP + D-Glucose 1-phosphate <=> Diphosphate + dTDP-glucose (R02328, EC 2.7.7.24). Catalysed by glucose-1-phosphate thymidylyltransferase: rfbA (QNI11_22810).
  UDP-glucose => UDP-6-sulfoquinovose. UDP-glucose + Sulfite <=> UDP-6-sulfoquinovose + H2O (R05775, EC 3.13.1.1). Catalysed by UDP-sulfoquinovose synthase: QNI11_12465.
  D-Mannose => D-Mannose 6-phosphate. Protein N(pi)-phospho-L-histidine + D-Mannose <=> Protein histidine + D-Mannose 6-phosphate (R02630, EC 2.7.1.191). Catalysed by mannose PTS system EIIA component: QNI11_00225.
  D-Fructose => D-Fructose 6-phosphate. ATP + D-Fructose <=> ADP + D-Fructose 6-phosphate (R00760, EC 2.7.1.4). Catalysed by fructokinase: QNI11_00915.

Name of this pathway: Amino sugar and nucleotide sugar metabolism - Sagittula sp. MA-2
KEGG pathway sagz00520
Class: Metabolism > Glycan biosynthesis and metabolism

Modules complete in this genome
  UDP-Glc biosynthesis, Glc => UDP-Glc (M00549)
  UDP-GlcNAc biosynthesis, prokaryotes, Fru-6P => UDP-GlcNAc (M00909)
  UDP-MurNAc biosynthesis, Fru-6P => UDP-MurNAc (M00995)
  UDP-GlcA/GalA biosynthesis, UDP-Glc => UDP-GlcA => UDP-GalA (M00999)
  GDP-Man biosynthesis, Fru-6P => GDP-Man (M01000)
